Pathway: GnRH signaling pathway - Sphaerodactylus townsendi (Townsend's least gecko)
KEGG pathway stow04912
Organism: Sphaerodactylus townsendi (Townsend's least gecko) (Eukaryotes > Animals > Reptiles > Squamata)
Projected from a reference pathway through KEGG orthologs, so not all of it need apply to this organism.
Class: Organismal Systems > Endocrine system

## Interactions and regulation (reference wiring, genes placed by orthology)
- Key: -> activation, -| inhibition, => induced expression, =| repressed expression, --- binding, -+- dissociation, ..> indirect effect, -/- lost interaction, ... state change.
- GNRH1 -> 125424623 [GNRHR]/125438588 [GNRHR]
- 125424623 [GNRHR]/125438588 [GNRHR] -> GNAS; GNA11/125436770 [GNAQ]
- GNAS -> ADCY1 group (ADCY1, ADCY2, ADCY3, ADCY4, ADCY5, ADCY6, ADCY7, ADCY9)
- ADCY1 group is linked to PRKACA/PRKACB via 3',5'-Cyclic AMP
- PRKACA/PRKACB -> ATF4 (phosphorylation)
- GNA11/125436770 [GNAQ] -> PLCB2 group (PLCB2, PLCB3, 125435056 [PLCB], 125438128 [PLCB])
- PLCB2 group is linked to ITPR1/ITPR2/ITPR3 via D-myo-Inositol 1,4,5-trisphosphate
- PLCB2 group is linked to PRKCA/PRKCB/PRKCD via Diacylglycerol
- ITPR1/ITPR2/ITPR3 is linked to CALM2 group (CALM2, CALM1, CALML6, 125435432 [CALM], 125435433 [CALM], 125441638 [CALM], 125445828 [CALM]) via Calcium cation
- CALM2 group -> CAMK2A group (CAMK2A, CAMK2G, CAMK2D, CAMK2B)
- PRKCA/PRKCB/PRKCD ..> MAP3K1 group (MAP3K1, MAP3K2, MAP3K4, 125424924 [MAP3K3]); MAPK7; PLA2G4A group (PLA2G4A, PLA2G4F, PLA2G4C, 125426342 [PLA2G4], 125426344 [PLA2G4], 125426345 [PLA2G4], 125426346 [PLA2G4], 125426347 [PLA2G4], 125426348 [PLA2G4], 125426349 [PLA2G4], 125426351 [PLA2G4], 125426352 [PLA2G4], 125427405 [PLA2G4], 125444034 [PLA2G4], 125444036 [PLA2G4]); PLD1; SRC; PTK2B
- PRKCA/PRKCB/PRKCD -> RAF1 (phosphorylation)
- MAP3K1 group -> MAP2K3/MAP2K6 (phosphorylation)
- MAP2K3/MAP2K6 -> MAPK14/MAPK13/MAPK11 (phosphorylation)
- SRC ..> CDC42
- SRC -> EGFR (phosphorylation)
- SRC -> HRAS group (HRAS, KRAS, NRAS, 125444900 [KRAS]) (indirect effect)
- CDC42 ..> MAP3K1
- MAP3K1 -> MAP2K4/MAP2K7 (phosphorylation)
- MAP2K4/MAP2K7 -> MAPK8/125427657 [JNK]/125440222 [JNK] (phosphorylation)
- MAPK8/125427657 [JNK]/125440222 [JNK] -> JUN (phosphorylation)
- EGFR -> GRB2
- GRB2 -> SOS1/SOS2
- SOS1/SOS2 -> HRAS group
- HRAS group -> RAF1
- RAF1 -> MAP2K2 (phosphorylation)
- MAP2K2 -> MAPK3 (phosphorylation)
- MAPK3 -> ELK1; EGR1 (phosphorylation)

## Genes
- PLD1 (125438498): phospholipase D1 [K01115; EC 3.1.4.4]
- MMP2 (125443647): 72 kDa type IV collagenase [K01398; EC 3.4.24.24]
- CALM2 (125425089): calmodulin-2 [K02183]
- CALM1 (125426638): calmodulin-1 [K02183]
- 125435432: calmodulin-A-like [K02183]
- 125435433: calmodulin-like [K02183]
- 125441638: calmodulin-alpha isoform X1 [K02183]
- CALML6 (125445790): calmodulin-like protein 6 [K02183]
- 125445828: calmodulin-like protein 4 [K02183]
- PRKCA (125427662): protein kinase C alpha type isoform X1 [K02677; EC 2.7.11.13]
- HRAS (125426937): GTPase HRas [K02833]
- SOS1 (125424526): son of sevenless homolog 1 isoform X1 [K03099]
- SOS2 (125427095): son of sevenless homolog 2 [K03099]
- 125424623: gonadotropin-releasing hormone II receptor-like [K04280]
- 125438588: gonadotropin-releasing hormone II receptor-like [K04280]
- PRKACA (125428187): LOW QUALITY PROTEIN: cAMP-dependent protein kinase catalytic subunit alpha [K04345; EC 2.7.11.11]
- PRKACB (125432825): cAMP-dependent protein kinase catalytic subunit beta isoform X1 [K04345; EC 2.7.11.11]
- EGFR (125440695): epidermal growth factor receptor isoform X1 [K04361; EC 2.7.10.1]
- GRB2 (125429172): growth factor receptor-bound protein 2 [K04364]
- RAF1 (125429531): RAF proto-oncogene serine/threonine-protein kinase isoform X1 [K04366; EC 2.7.11.1]
- MAP2K2 (125432678): dual specificity mitogen-activated protein kinase kinase 2 [K04369; EC 2.7.12.2]
- MAPK3 (125444669): mitogen-activated protein kinase 3 [K04371; EC 2.7.11.24]
- ATF4 (125434792): cyclic AMP-dependent transcription factor ATF-4 [K04374]
- ELK1 (125427982): LOW QUALITY PROTEIN: ETS domain-containing protein Elk-1 [K04375]
- CDC42 (125445651): cell division control protein 42 homolog isoform X1 [K04393]
- MAP3K1 (125436396): mitogen-activated protein kinase kinase kinase 1 [K04416; EC 2.7.11.25]
- MAP3K2 (125425883): mitogen-activated protein kinase kinase kinase 2 [K04420; EC 2.7.11.25]
- 125424924: mitogen-activated protein kinase kinase kinase 3-like [K04421; EC 2.7.11.25]
- MAP3K4 (125428087): mitogen-activated protein kinase kinase kinase 4 isoform X1 [K04428; EC 2.7.11.25]
- MAP2K4 (125428363): LOW QUALITY PROTEIN: dual specificity mitogen-activated protein kinase kinase 4 [K04430; EC 2.7.12.2]
- MAP2K7 (125428306): dual specificity mitogen-activated protein kinase kinase 7 isoform X1 [K04431; EC 2.7.12.2]
- MAP2K3 (125431737): dual specificity mitogen-activated protein kinase kinase 3 isoform X1 [K04432; EC 2.7.12.2]
- MAP2K6 (125428190): dual specificity mitogen-activated protein kinase kinase 6 [K04433; EC 2.7.12.2]
- 125427657: mitogen-activated protein kinase 9 isoform X1 [K04440; EC 2.7.11.24]
- MAPK8 (125437878): mitogen-activated protein kinase 8 isoform X1 [K04440; EC 2.7.11.24]
- 125440222: mitogen-activated protein kinase 10 isoform X1 [K04440; EC 2.7.11.24]
- MAPK14 (125433598): mitogen-activated protein kinase 14 isoform X1 [K04441; EC 2.7.11.24]
- MAPK13 (125433664): mitogen-activated protein kinase 13 isoform X1 [K04441; EC 2.7.11.24]
- MAPK11 (125434206): mitogen-activated protein kinase 11 isoform X1 [K04441; EC 2.7.11.24]
- JUN (125433193): transcription factor Jun [K04448]
- MAPK7 (125445196): mitogen-activated protein kinase 7 [K04464; EC 2.7.11.24]
- CAMK2A (125429856): calcium/calmodulin-dependent protein kinase type II subunit alpha isoform X1 [K04515; EC 2.7.11.17]
- CAMK2G (125437100): calcium/calmodulin-dependent protein kinase type II subunit gamma [K04515; EC 2.7.11.17]
- CAMK2D (125439958): calcium/calmodulin-dependent protein kinase type II subunit delta isoform X1 [K04515; EC 2.7.11.17]
- CAMK2B (125441730): calcium/calmodulin-dependent protein kinase type II subunit beta isoform X1 [K04515; EC 2.7.11.17]
- GNAS (125432583): guanine nucleotide-binding protein G(s) subunit alpha isoform X1 [K04632]
- 125436770: guanine nucleotide-binding protein G(q) subunit alpha [K04634]
- GNA11 (125433216): guanine nucleotide-binding protein subunit alpha-11 [K04635]
- CACNA1C (125434341): voltage-dependent L-type calcium channel subunit alpha-1C isoform X1 [K04850]
- CACNA1D (125429860): voltage-dependent L-type calcium channel subunit alpha-1D isoform X1 [K04851]
- CACNA1F (125428467): voltage-dependent L-type calcium channel subunit alpha-1F [K04853]
- CACNA1S (125433366): voltage-dependent L-type calcium channel subunit alpha-1S [K04857]
- ITPR1 (125428321): inositol 1,4,5-trisphosphate receptor type 1 isoform X1 [K04958]
- ITPR2 (125434869): LOW QUALITY PROTEIN: inositol 1,4,5-trisphosphate receptor type 2 [K04959]
- ITPR3 (125433368): LOW QUALITY PROTEIN: inositol 1,4,5-trisphosphate receptor type 3 [K04960]
- FSHB (125426977): follitropin subunit beta [K05250]
- GNRH1 (125442300): gonadotropin-releasing hormone [K05252]
- SRC (125432635): proto-oncogene tyrosine-protein kinase Src isoform X1 [K05704; EC 2.7.10.2]
- PLCB2 (125427040): 1-phosphatidylinositol 4,5-bisphosphate phosphodiesterase beta-2 isoform X1 [K05858; EC 3.1.4.11]
- 125435056: 1-phosphatidylinositol 4,5-bisphosphate phosphodiesterase beta-1 isoform X1 [K05858; EC 3.1.4.11]
- 125438128: LOW QUALITY PROTEIN: 1-phosphatidylinositol 4,5-bisphosphate phosphodiesterase beta-4-like [K05858; EC 3.1.4.11]
- PLCB3 (125441600): 1-phosphatidylinositol 4,5-bisphosphate phosphodiesterase beta-3 [K05858; EC 3.1.4.11]
- PTK2B (125444273): LOW QUALITY PROTEIN: protein-tyrosine kinase 2-beta [K05871; EC 2.7.10.2]
- PRKCD (125429841): protein kinase C delta type [K06068; EC 2.7.11.13]
- KRAS (125434327): GTPase KRas isoform X1 [K07827]
- 125444900: GTPase HRas-like [K07827]
- NRAS (125433511): GTPase NRas [K07828]
- ADCY1 (125440744): adenylate cyclase type 1 isoform X1 [K08041; EC 4.6.1.1]
- ADCY2 (125443640): LOW QUALITY PROTEIN: adenylate cyclase type 2 [K08042; EC 4.6.1.1]
- ADCY3 (125444508): adenylate cyclase type 3 [K08043; EC 4.6.1.1]
- ADCY4 (125445159): adenylate cyclase type 4 isoform X1 [K08044; EC 4.6.1.1]
- ADCY5 (125425933): adenylate cyclase type 5 isoform X1 [K08045; EC 4.6.1.1]
- ADCY6 (125428400): adenylate cyclase type 6 isoform X1 [K08046; EC 4.6.1.1]
- ADCY7 (125443684): adenylate cyclase type 7 [K08047; EC 4.6.1.1]
- ADCY9 (125431155): adenylate cyclase type 9 isoform X1 [K08049; EC 4.6.1.1]
- 125444898: lutropin subunit beta [K08521]
- CGA (125431784): glycoprotein hormones alpha chain [K08522]
- EGR1 (125429409): early growth response protein 1 [K09203]
- PLA2G4A (125425015): cytosolic phospholipase A2 [K16342; EC 3.1.1.4]
- 125426342: cytosolic phospholipase A2 delta-like [K16342; EC 3.1.1.4]
- 125426344: cytosolic phospholipase A2 epsilon-like [K16342; EC 3.1.1.4]
- 125426345: cytosolic phospholipase A2 epsilon-like [K16342; EC 3.1.1.4]
- 125426346: cytosolic phospholipase A2 epsilon-like [K16342; EC 3.1.1.4]
- 125426347: cytosolic phospholipase A2 epsilon-like [K16342; EC 3.1.1.4]
- 125426348: cytosolic phospholipase A2 epsilon-like [K16342; EC 3.1.1.4]
- 125426349: cytosolic phospholipase A2 epsilon-like [K16342; EC 3.1.1.4]
- 125426351: cytosolic phospholipase A2 beta-like [K16342; EC 3.1.1.4]
- 125426352: cytosolic phospholipase A2 beta-like [K16342; EC 3.1.1.4]
- 125427405: cytosolic phospholipase A2 epsilon-like [K16342; EC 3.1.1.4]
- PLA2G4F (125427469): cytosolic phospholipase A2 zeta [K16342; EC 3.1.1.4]
- 125444034: cytosolic phospholipase A2 gamma-like [K16342; EC 3.1.1.4]
- PLA2G4C (125444035): cytosolic phospholipase A2 gamma [K16342; EC 3.1.1.4]
- 125444036: uncharacterized protein LOC125444036 [K16342; EC 3.1.1.4]
- PRKCB (125432066): protein kinase C beta type isoform X1 [K19662; EC 2.7.11.13]
